(R,R)-butane-2,3-diol biosynthesis in Mucilaginibacter xinganensis

Class: Polyol metabolism. Proteins placed by automatic annotation (unreviewed entries).

Sub-pathway: (R,R)-butane-2,3-diol from pyruvate
Step 2 of 3: acetolactate decarboxylase (EC 4.1.1.5). Genes: MuYL_1053 (A0A223NSX3)
  (2S)-2-acetolactate + H(+) = (R)-acetoin + CO2 [RHEA:21580]
